Organism: Actinidia chinensis
Source: MapMan bin assignment (PLAZA 5.0)

Biosynthesis (8):
Actinidia09097, Actinidia13335, Actinidia14723, Actinidia22779, Actinidia22834, Actinidia24930, Actinidia30277, Actinidia40272

Perception and signal transduction (22):
Actinidia02496, Actinidia03561, Actinidia03842, Actinidia03896, Actinidia04005, Actinidia04113, Actinidia07551, Actinidia09405, Actinidia10196, Actinidia10955, Actinidia11157, Actinidia17294, Actinidia17332, Actinidia20340, Actinidia22692, Actinidia23886, Actinidia24023, Actinidia31742, Actinidia32051, Actinidia33921, Actinidia34455, Actinidia38649

MapMan bin: Phytohormone action > strigolactone
Identifier: 11.9
Parent bin: Phytohormone action
Child terms with annotated genes: Phytohormone action > strigolactone > biosynthesis (8); Phytohormone action > strigolactone > perception and signal transduction (22)
